Clusters of the STRING functional association network
Organism: Trifolium pratense

This domain is found in peptide chain release factors., and Sigma-70 region 3: L195_g015107, L195_g022191, L195_g022194, L195_g001679, L195_g004190
Cellular modified amino acid catabolic process, and Aminopeptidase N-like , N-terminal domain: L195_g058410, L195_g051079, L195_g030185, L195_g033891, L195_g042010, L195_g046637, L195_g000556, L195_g000596, L195_g000978, L195_g004855, L195_g006570, L195_g007353, L195_g007354, L195_g008310, L195_g011851, L195_g013081, L195_g013205
Glutathione catabolic process: L195_g033891, L195_g046637, L195_g004855, L195_g006570, L195_g007353, L195_g013081
Peptidase M28 family, and Aminopeptidase N-like , N-terminal domain: L195_g042010, L195_g000556, L195_g000596, L195_g008310, L195_g013205
Alpha/beta hydrolase fold-3, and Flavin monooxygenase-like: L195_g049788, L195_g042219, L195_g050540, L195_g033236, L195_g059305, L195_g051569, L195_g060276, L195_g052243, L195_g055825, L195_g055751, L195_g057736, L195_g027160, L195_g028853, L195_g029840, L195_g010050, L195_g028357, L195_g031015, L195_g033041, L195_g033123, L195_g033274, L195_g030890, L195_g034914, L195_g035028, L195_g035282, L195_g035296, L195_g036956, L195_g039398, L195_g039922, L195_g040546, L195_g042258, L195_g042237, L195_g039354, L195_g043334, L195_g043717, L195_g044115, L195_g044371, L195_g045319, L195_g046189, L195_g046162, L195_g046010, L195_g007824, L195_g016100, L195_g021048, L195_g021449, L195_g024388, L195_g024965, L195_g025350, L195_g026826, L195_g007825, L195_g008545, L195_g009761, L195_g012809, L195_g013729, L195_g014086, L195_g014085, L195_g014719
Alpha/beta hydrolase fold-3, and Flavin monooxygenase-like: L195_g049788, L195_g042219, L195_g050540, L195_g033236, L195_g059305, L195_g060276, L195_g055825, L195_g055751, L195_g057736, L195_g027160, L195_g028853, L195_g029840, L195_g028357, L195_g031015, L195_g033041, L195_g033123, L195_g033274, L195_g030890, L195_g034914, L195_g035028, L195_g035282, L195_g035296, L195_g036956, L195_g039398, L195_g039922, L195_g040546, L195_g042258, L195_g042237, L195_g043334, L195_g043717, L195_g044115, L195_g044371, L195_g045319, L195_g046189, L195_g046162, L195_g046010, L195_g007824, L195_g021048, L195_g024388, L195_g024965, L195_g025350, L195_g026826, L195_g007825, L195_g008545, L195_g009761, L195_g012809, L195_g013729, L195_g014086, L195_g014085, L195_g014719
Alpha/beta hydrolase fold-3, and Flavin monooxygenase-like: L195_g049788, L195_g042219, L195_g050540, L195_g033236, L195_g059305, L195_g055825, L195_g057736, L195_g027160, L195_g028853, L195_g029840, L195_g028357, L195_g031015, L195_g033041, L195_g033123, L195_g033274, L195_g030890, L195_g034914, L195_g035028, L195_g035282, L195_g035296, L195_g036956, L195_g039398, L195_g039922, L195_g042258, L195_g042237, L195_g043334, L195_g043717, L195_g044115, L195_g045319, L195_g046162, L195_g046010, L195_g007824, L195_g021048, L195_g024388, L195_g024965, L195_g025350, L195_g026826, L195_g007825, L195_g008545, L195_g009761, L195_g012809, L195_g014086, L195_g014719
Mixed, incl. Flavin monooxygenase-like, and Carboxylesterase family: L195_g050540, L195_g033236, L195_g029840, L195_g028357, L195_g030890, L195_g035282, L195_g035296, L195_g036956, L195_g039398, L195_g039922, L195_g042258, L195_g042237, L195_g045319, L195_g046162, L195_g007824, L195_g021048, L195_g024388, L195_g024965, L195_g025350, L195_g026826, L195_g008545, L195_g014086, L195_g014719
Flavin monooxygenase-like, and Carboxylesterase family: L195_g050540, L195_g029840, L195_g028357, L195_g030890, L195_g035296, L195_g036956, L195_g039922, L195_g042258, L195_g042237, L195_g045319, L195_g007824, L195_g024388, L195_g025350, L195_g026826, L195_g008545, L195_g014086, L195_g014719
Carboxylesterase family, and Flavin monooxygenase-like: L195_g050540, L195_g039922, L195_g042258, L195_g007824, L195_g025350, L195_g014086
Mixed, incl. Flavin monooxygenase FMO, and Lipase, GDXG, putative serine active site: L195_g028357, L195_g035296, L195_g042237, L195_g045319, L195_g026826, L195_g008545
Cysteine-rich TM module stress tolerance, and Flavin monooxygenase FMO: L195_g033236, L195_g035282, L195_g039398, L195_g046162, L195_g021048, L195_g024965
Alpha/beta hydrolase fold-3, and Flavin-binding monooxygenase-like: L195_g049788, L195_g042219, L195_g059305, L195_g055825, L195_g057736, L195_g027160, L195_g028853, L195_g031015, L195_g033041, L195_g033123, L195_g033274, L195_g034914, L195_g035028, L195_g043334, L195_g043717, L195_g044115, L195_g046010, L195_g007825, L195_g009761, L195_g012809
Alpha/beta hydrolase fold-3, and Flavin monooxygenase-like: L195_g055825, L195_g057736, L195_g028853, L195_g031015, L195_g033041, L195_g033123, L195_g033274, L195_g035028, L195_g043717, L195_g046010, L195_g007825, L195_g009761, L195_g012809
Alpha/beta hydrolase fold-3, and HI0933-like protein: L195_g028853, L195_g033041, L195_g033274, L195_g043717, L195_g046010, L195_g007825, L195_g009761, L195_g012809
Mixed, incl. Lipase, GDXG, putative serine active site, and Flavin-binding monooxygenase-like: L195_g055825, L195_g057736, L195_g031015, L195_g033123, L195_g035028
Flavin-binding monooxygenase-like, and Alpha/beta hydrolase fold: L195_g049788, L195_g059305, L195_g027160, L195_g034914, L195_g044115
Mixed, incl. Flavin-binding monooxygenase-like, and Carboxylesterase family: L195_g060276, L195_g055751, L195_g040546, L195_g044371, L195_g046189, L195_g013729, L195_g014085
Mixed, incl. Cysteine-rich TM module stress tolerance, and Carboxylesterase family: L195_g051569, L195_g052243, L195_g010050, L195_g039354, L195_g016100, L195_g021449
TIFY/JAZ family, and Transcription factor AIB/MYC-like: L195_g059950, L195_g057293, L195_g027372, L195_g027397, L195_g028075, L195_g037398, L195_g039180, L195_g040223, L195_g042604, L195_g044787, L195_g016847, L195_g019703, L195_g020307, L195_g021039, L195_g021034, L195_g021456, L195_g021953, L195_g022108, L195_g000239, L195_g004155, L195_g006762, L195_g008858, L195_g013067, L195_g013526
TIFY/JAZ family, and Transcription factor AIB/MYC-like: L195_g059950, L195_g027372, L195_g027397, L195_g037398, L195_g039180, L195_g044787, L195_g016847, L195_g019703, L195_g020307, L195_g021039, L195_g021034, L195_g021456, L195_g021953, L195_g022108, L195_g000239, L195_g004155, L195_g006762, L195_g008858, L195_g013526
TIFY/JAZ family, and Transcription factor AIB/MYC-like: L195_g027397, L195_g037398, L195_g039180, L195_g019703, L195_g020307, L195_g021034, L195_g021456, L195_g021953, L195_g022108, L195_g000239, L195_g004155, L195_g008858, L195_g013526
CO/COL/TOC1, conserved site, and Transcription factor AIB/MYC-like: L195_g027397, L195_g019703, L195_g020307, L195_g021456, L195_g021953
Isoflavonoid biosynthesis: L195_g050931, L195_g056325, L195_g031946, L195_g015578, L195_g003687
AAA domain, and Apoptotic protease-activating factors, helical domain: L195_g050505, L195_g052804, L195_g035001, L195_g039221, L195_g044714, L195_g046122, L195_g047435, L195_g013958
Plant defense: L195_g003547, L195_g004203, L195_g008140, L195_g012172, L195_g014472
Cytosolic tRNA aminoacylation: L195_g050041, L195_g052331, L195_g063704, L195_g055947, L195_g056371, L195_g056651, L195_g028049, L195_g028497, L195_g031690, L195_g033354, L195_g035090, L195_g035684, L195_g036090, L195_g036203, L195_g038456, L195_g039310, L195_g039527, L195_g042254, L195_g045014, L195_g046495, L195_g046600, L195_g046951, L195_g047877, L195_g015100, L195_g015123, L195_g016370, L195_g017645, L195_g017859, L195_g019748, L195_g020096, L195_g020189, L195_g020577, L195_g021638, L195_g022918, L195_g023045, L195_g023256, L195_g024852, L195_g025107, L195_g025541, L195_g025804, L195_g026209, L195_g000777, L195_g001782, L195_g002001, L195_g002476, L195_g002564, L195_g002565, L195_g002948, L195_g001513, L195_g006475, L195_g007667, L195_g008305, L195_g010546, L195_g010878, L195_g012783, L195_g012779, L195_g013068, L195_g014094, L195_g014088
Cytosolic tRNA aminoacylation: L195_g050041, L195_g052331, L195_g063704, L195_g055947, L195_g056371, L195_g056651, L195_g028049, L195_g028497, L195_g031690, L195_g033354, L195_g035090, L195_g035684, L195_g036090, L195_g036203, L195_g038456, L195_g039310, L195_g039527, L195_g042254, L195_g045014, L195_g046495, L195_g046600, L195_g046951, L195_g047877, L195_g015100, L195_g015123, L195_g017645, L195_g017859, L195_g020189, L195_g020577, L195_g021638, L195_g022918, L195_g023045, L195_g023256, L195_g024852, L195_g025107, L195_g025541, L195_g025804, L195_g026209, L195_g000777, L195_g001782, L195_g002001, L195_g002476, L195_g002564, L195_g002565, L195_g002948, L195_g001513, L195_g007667, L195_g008305, L195_g010546, L195_g010878, L195_g012779, L195_g013068, L195_g014094, L195_g014088
Mostly uncharacterized, incl. NYN domain, and Rejection of pollen from other species: midasin-3, midasin-6, L195_g060126, L195_g052488, midasin-7, L195_g052836, L195_g061513, midasin-8, L195_g053803, L195_g054099, L195_g056227, L195_g056314, L195_g057210, L195_g057464, L195_g027675, L195_g027919, L195_g028572, L195_g020356, L195_g030842, L195_g009333, L195_g032289, L195_g034470, L195_g034687, L195_g034967, L195_g036379, L195_g037744, L195_g037825, L195_g038166, L195_g046290, L195_g046430, L195_g047467, midasin-33, L195_g016924, L195_g018568, L195_g018829, L195_g020544, L195_g022114, L195_g022794, L195_g024797, L195_g026039, L195_g026140, L195_g001142, L195_g001859, L195_g003268, L195_g003616, limkain-B1, L195_g004353, L195_g004772, L195_g005051, L195_g006757, L195_g008128, L195_g008523, limkain-B1-4, L195_g008706, L195_g009940, L195_g010344, limkain-B1-5
Mostly uncharacterized, incl. NYN domain, and Rejection of pollen from other species: midasin-3, L195_g060126, midasin-7, L195_g052836, midasin-8, L195_g053803, L195_g054099, L195_g056227, L195_g056314, L195_g057210, L195_g057464, L195_g027675, L195_g028572, L195_g020356, L195_g030842, L195_g009333, L195_g032289, L195_g034470, L195_g034687, L195_g036379, L195_g037744, L195_g037825, L195_g038166, L195_g046290, L195_g046430, L195_g047467, midasin-33, L195_g016924, L195_g018568, L195_g018829, L195_g020544, L195_g022114, L195_g022794, L195_g024797, L195_g026039, L195_g026140, L195_g001142, L195_g001859, L195_g003268, L195_g003616, limkain-B1, L195_g004353, L195_g004772, L195_g005051, L195_g006757, L195_g008128, L195_g008523, limkain-B1-4, L195_g008706, L195_g009940, L195_g010344, limkain-B1-5
Mostly uncharacterized, incl. NYN domain, and Rejection of pollen from other species: midasin-3, midasin-7, L195_g052836, L195_g053803, L195_g054099, L195_g056227, L195_g057210, L195_g057464, L195_g027675, L195_g028572, L195_g020356, L195_g030842, L195_g009333, L195_g032289, L195_g034470, L195_g034687, L195_g036379, L195_g037744, L195_g037825, L195_g038166, L195_g046290, L195_g046430, L195_g047467, midasin-33, L195_g016924, L195_g018568, L195_g018829, L195_g020544, L195_g024797, L195_g026039, L195_g026140, L195_g001142, L195_g001859, L195_g003268, L195_g003616, limkain-B1, L195_g004353, L195_g004772, L195_g005051, L195_g006757, L195_g008128, L195_g008523, limkain-B1-4, L195_g009940, L195_g010344, limkain-B1-5
Mixed, incl. NYN domain, and Rejection of pollen from other species: midasin-3, midasin-7, L195_g053803, L195_g056227, L195_g057210, L195_g027675, L195_g028572, L195_g020356, L195_g030842, L195_g009333, L195_g032289, L195_g034470, L195_g034687, L195_g036379, L195_g037744, L195_g037825, L195_g038166, L195_g046290, L195_g046430, midasin-33, L195_g016924, L195_g018568, L195_g018829, L195_g020544, L195_g024797, L195_g026039, L195_g026140, L195_g001142, L195_g001859, L195_g003268, limkain-B1, L195_g004772, L195_g005051, L195_g006757, L195_g008128, L195_g008523, limkain-B1-4, L195_g009940, L195_g010344, limkain-B1-5
Mixed, incl. NYN domain, and Rejection of pollen from other species: midasin-3, midasin-7, L195_g056227, L195_g027675, L195_g028572, L195_g020356, L195_g030842, L195_g009333, L195_g032289, L195_g034470, L195_g034687, L195_g036379, L195_g037744, L195_g037825, L195_g038166, L195_g046290, midasin-33, L195_g018829, L195_g020544, L195_g024797, L195_g026039, L195_g026140, L195_g001142, L195_g001859, L195_g003268, limkain-B1, L195_g004772, L195_g005051, L195_g006757, L195_g008128, L195_g008523, limkain-B1-4, L195_g009940, limkain-B1-5
Mixed, incl. NYN domain, and Oil body-associated protein-like: midasin-3, midasin-7, L195_g027675, L195_g028572, L195_g020356, L195_g030842, L195_g009333, L195_g032289, L195_g034470, L195_g036379, L195_g037744, L195_g037825, L195_g038166, L195_g046290, midasin-33, L195_g020544, L195_g024797, L195_g026039, L195_g026140, L195_g001142, L195_g001859, L195_g003268, limkain-B1, L195_g004772, L195_g008523, limkain-B1-4, L195_g009940, limkain-B1-5
Mixed, incl. NYN domain, and Oil body-associated protein-like: midasin-3, L195_g027675, L195_g028572, L195_g020356, L195_g030842, L195_g009333, L195_g032289, L195_g034470, L195_g036379, L195_g038166, L195_g046290, midasin-33, L195_g020544, L195_g024797, L195_g026039, L195_g001142, L195_g001859, limkain-B1, L195_g004772, limkain-B1-4, L195_g009940, limkain-B1-5
Mixed, incl. NYN domain, and Oil body-associated protein-like: L195_g027675, L195_g020356, L195_g030842, L195_g009333, L195_g034470, L195_g036379, L195_g038166, L195_g046290, L195_g024797, L195_g001142, L195_g001859, limkain-B1, L195_g004772, limkain-B1-4, L195_g009940, limkain-B1-5
Mixed, incl. NYN domain, and Ankyrin repeats (many copies): L195_g009333, L195_g034470, L195_g038166, L195_g046290, L195_g024797, L195_g001142, L195_g001859, limkain-B1, L195_g004772, limkain-B1-4, limkain-B1-5
NYN domain, and Universal stress protein A family: L195_g009333, L195_g034470, L195_g001859, limkain-B1, L195_g004772, limkain-B1-5
Oil body-associated protein-like, and Late embryogenesis abundant protein: L195_g027675, L195_g020356, L195_g030842, L195_g036379, L195_g009940
Cytosolic tRNA aminoacylation: L195_g050041, L195_g063704, L195_g055947, L195_g056371, L195_g056651, L195_g028049, L195_g028497, L195_g031690, L195_g033354, L195_g035684, L195_g036090, L195_g036203, L195_g038456, L195_g039310, L195_g039527, L195_g042254, L195_g045014, L195_g046495, L195_g046600, L195_g046951, L195_g047877, L195_g015100, L195_g015123, L195_g020189, L195_g020577, L195_g021638, L195_g022918, L195_g023045, L195_g023256, L195_g024852, L195_g025107, L195_g025804, L195_g026209, L195_g001782, L195_g002001, L195_g002564, L195_g002565, L195_g002948, L195_g001513, L195_g007667, L195_g008305, L195_g010546, L195_g010878, L195_g012779, L195_g013068, L195_g014094, L195_g014088
